Valine, leucine and isoleucine degradation - Anaerococcus prevotii
KEGG pathway apr00280
Organism: Anaerococcus prevotii (Prokaryotes > Bacteria > other Bacillota > Anaerococcus)
Projected from a reference pathway through KEGG orthologs, so not all of it need apply to this organism.
Class: Metabolism > Amino acid metabolism

Reactions
- (S)-2-Methylbutanoyl-CoA => 2-Methylbut-2-enoyl-CoA. (S)-2-Methylbutanoyl-CoA + Acceptor <=> 2-Methylbut-2-enoyl-CoA + Reduced acceptor (R03172, EC 1.3.8.1). Catalysed by butyryl-CoA dehydrogenase: Apre_1356.
- (2S,3S)-3-Hydroxy-2-methylbutanoyl-CoA <=> 2-Methylacetoacetyl-CoA. (2S,3S)-3-Hydroxy-2-methylbutanoyl-CoA + NAD+ <=> 2-Methylacetoacetyl-CoA + NADH + H+ (R04203, EC 1.1.1.35). Catalysed by 3-hydroxyacyl-CoA dehydrogenase: Apre_1169, Apre_1176.
- Acetyl-CoA <=> Acetoacetyl-CoA. 2 Acetyl-CoA <=> CoA + Acetoacetyl-CoA (R00238, EC 2.3.1.9). Catalysed by acetyl-CoA C-acetyltransferase: Apre_1351.
- 2-Methylpropanoyl-CoA => 2-Methylprop-2-enoyl-CoA. 2-Methylpropanoyl-CoA + Acceptor <=> 2-Methylprop-2-enoyl-CoA + Reduced acceptor (R02661, EC 1.3.8.1). Catalysed by butyryl-CoA dehydrogenase: Apre_1356.
- (S)-Methylmalonate semialdehyde => Methylmalonate. (S)-Methylmalonate semialdehyde + NAD+ + H2O <=> Methylmalonate + NADH + H+ (R03869, EC 1.2.1.3). Catalysed by aldehyde dehydrogenase (NAD+): Apre_0503, Apre_1153, Apre_1244.
